A KEGG organism pathway
Organism: Nocardioides dongxiaopingii (Prokaryotes > Bacteria > Actinomycetota > Nocardioides)
The steps and any description are KEGG's general ones. This genome's genes are matched to them by orthology.

Reactions:
Formaldehyde => Formate. Formaldehyde + NAD+ + H2O <=> Formate + NADH + H+ (R00604, EC 1.2.1.46). Catalysed by glutathione-independent formaldehyde dehydrogenase: fdhA (FE634_01995).
1,2-Dichloroethane => 2-Chloroethanol. 1,2-Dichloroethane + H2O <=> 2-Chloroethanol + Hydrochloric acid (R05284, EC 3.8.1.5). Catalysed by haloalkane dehalogenase: FE634_03485.
Chloroacetaldehyde => Chloroacetic acid. Chloroacetaldehyde + NAD+ + H2O <=> Chloroacetic acid + NADH + H+ (R05286, EC 1.2.1.3). Catalysed by aldehyde dehydrogenase (NAD+): FE634_06840.
trans-1,3-Dichloropropene => trans-3-Chloro-2-propene-1-ol. trans-1,3-Dichloropropene + H2O <=> trans-3-Chloro-2-propene-1-ol + Hydrochloric acid (R05367, EC 3.8.1.5). Catalysed by haloalkane dehalogenase: FE634_03485.
trans-3-Chloroallyl aldehyde => trans-3-Chloroacrylic acid. trans-3-Chloroallyl aldehyde + H2O <=> trans-3-Chloroacrylic acid + 2 H+ (R05237, EC 1.2.1.3). Catalysed by aldehyde dehydrogenase (NAD+): FE634_06840.
cis-1,3-Dichloropropene => cis-3-Chloro-2-propene-1-ol. cis-1,3-Dichloropropene + H2O <=> cis-3-Chloro-2-propene-1-ol + Hydrochloric acid (R05368, EC 3.8.1.5). Catalysed by haloalkane dehalogenase: FE634_03485.
cis-3-Chloroallyl aldehyde => cis-3-Chloroacrylic acid. cis-3-Chloroallyl aldehyde + H2O <=> cis-3-Chloroacrylic acid + 2 H+ (R05238, EC 1.2.1.3). Catalysed by aldehyde dehydrogenase (NAD+): FE634_06840.

This pathway is Chloroalkane and chloroalkene degradation - Nocardioides dongxiaopingii.
KEGG pathway noo00625
Class: Metabolism > Xenobiotics biodegradation and metabolism
